# Pantothenate and CoA biosynthesis - Glycocaulis abyssi
KEGG pathway gaby00770
Organism: Glycocaulis abyssi (Prokaryotes > Bacteria > Alphaproteobacteria > Glycocaulis)
Genes are placed on KEGG's reference pathway by orthology. The organism may not use every step.
Only part of this genome's gene assignments is listed here.
Class: Metabolism > Metabolism of cofactors and vitamins

Pantothenate biosynthesis, valine/L-aspartate => pantothenate (module M00119, partly present):
1) L-Valine <=> 3-Methyl-2-oxobutanoic acid. L-Valine + 2-Oxoglutarate <=> 3-Methyl-2-oxobutanoic acid + L-Glutamate (R01214, EC 2.6.1.42). Catalysed by branched-chain amino acid aminotransferase: AB6B38_01555, AB6B38_12570.
2) 3-Methyl-2-oxobutanoic acid => 2-Dehydropantoate. 5,10-Methylenetetrahydrofolate + 3-Methyl-2-oxobutanoic acid + H2O <=> Tetrahydrofolate + 2-Dehydropantoate (R01226, EC 2.1.2.11). Catalysed by 3-methyl-2-oxobutanoate hydroxymethyltransferase: panB (AB6B38_00800).
3) 2-Dehydropantoate <=> (R)-Pantoate. Reaction R02472.
4) New starting compound: L-Aspartate => beta-Alanine. L-Aspartate <=> beta-Alanine + CO2 (R00489, EC 4.1.1.11). Catalysed by aspartate 1-decarboxylase: panD (AB6B38_01615).
5) (R)-Pantoate + beta-Alanine => Pantothenate. ATP + (R)-Pantoate + beta-Alanine <=> AMP + Diphosphate + Pantothenate (R02473, EC 6.3.2.1). Catalysed by pantoate--beta-alanine ligase: panC (AB6B38_05685).

Further reactions:
- Pantetheine 4'-phosphate <=> Dephospho-CoA. ATP + Pantetheine 4'-phosphate <=> Diphosphate + Dephospho-CoA (R03035, EC 2.7.7.3). Catalysed by pantetheine-phosphate adenylyltransferase: coaD (AB6B38_04880).
- Dephospho-CoA => CoA. ATP + Dephospho-CoA <=> ADP + CoA (R00130, EC 2.7.1.24). Catalysed by dephospho-CoA kinase: coaE (AB6B38_11295).
- Pantetheine 4'-phosphate <=> Dephospho-CoA. Dephospho-CoA + H2O <=> Pantetheine 4'-phosphate + AMP (R03036, EC 3.6.1.9). Catalysed by nucleoside triphosphate diphosphatase: mazG (AB6B38_03825).
- CoA + Apo-[acyl-carrier protein] => Acyl-carrier protein + Adenosine 3',5'-bisphosphate. CoA + Apo-[acyl-carrier protein] <=> Adenosine 3',5'-bisphosphate + Acyl-carrier protein (R01625, EC 2.7.8.7). Catalysed by holo-[acyl-carrier protein] synthase: acpS (AB6B38_04580).
- (S)-2-Acetolactate => (R)-2,3-Dihydroxy-3-methylbutanoate. (R)-2,3-Dihydroxy-3-methylbutanoate + NADP+ <=> (S)-2-Acetolactate + NADPH + H+ (R04439, EC 1.1.1.86). Catalysed by ketol-acid reductoisomerase: ilvC (AB6B38_05450), ilvC (AB6B38_12550).
- (R)-2,3-Dihydroxy-3-methylbutanoate => 3-Methyl-2-oxobutanoic acid. (R)-2,3-Dihydroxy-3-methylbutanoate <=> 3-Methyl-2-oxobutanoic acid + H2O (R04441, EC 4.2.1.9). Catalysed by dihydroxy-acid dehydratase: ilvD (AB6B38_12520).

Modules complete in this genome:
- Valine/isoleucine biosynthesis, pyruvate => valine / 2-oxobutanoate => isoleucine (M00019)
